S-methylmethionine cycle

Organism: Coffea canephora
Source: Plant Reactome R-CCN-1119349; GO: S-methylmethionine cycle (GO:0033528)

Inferred computationally, by protein orthology, from the curated rice pathway; names of forms and residue numbers follow that pathway's proteins.

Part of: Amino acid metabolism

Steps in order:

(1) S-methyl-L-methionine+L-homocysteine->L-methionine
Inputs: LHCYS + SMM
Outputs: L-Met
Compartment: cytosol
Catalyst: homocysteine S-methyltransferase, S-adenosylmethionine-homocysteine S-methyltransferase activity (EC 2.1.1.10)
Where:
  LHCYS = L-homocysteine
  SMM = S-methyl-L-methionine zwitterion
  L-Met = L-methionine zwitterion
  homocysteine S-methyltransferase = any of GSCOC_T00032612001, Homologues of homocysteine S-methyltransferase protein (LOC_OS12G41390.1)
  Homologues of homocysteine S-methyltransferase protein (LOC_OS12G41390.1) = any of GSCOC_T00004513001, GSCOC_T00026117001, GSCOC_T00016097001
Follows, from another pathway: cystathionine beta-lyase (in Methionine biosynthesis II)
Leads to: step 2

(2) Methionine S-methyltransferase
Inputs: L-Met + AdoMet
Outputs: AdoHcy + SMM
Compartment: cytosol
Catalyst: GSCOC_T00015068001, methionine S-methyltransferase activity (EC 2.1.1.12)
Where:
  AdoMet = S-adenosyl-L-methionine zwitterion
  AdoHcy = S-adenosyl-L-homocysteine zwitterion
Leads to: step 1

Members (5): GSCOC_T00004513001, GSCOC_T00015068001, GSCOC_T00016097001, GSCOC_T00026117001, GSCOC_T00032612001